LPS lipid A biosynthesis in Sphingobacterium paludis

Class: Bacterial outer membrane biogenesis. Proteins placed by automatic annotation (unreviewed entries).

Member: UDP-3-O-(3-hydroxymyristoyl)glucosamine N-acyltransferase (EC 2.3.1.191). Genes: lpxD (B0I21_104247, A0A4R7CZT8)
  a UDP-3-O-[(3R)-3-hydroxyacyl]-alpha-D-glucosamine + a (3R)-hydroxyacyl-[ACP] = a UDP-2-N,3-O-bis[(3R)-3-hydroxyacyl]-alpha-D-glucosamine + holo-[ACP] + H(+) [RHEA:53836]
